# RNA processing > mRNA sequestration > mRNA endoribonuclease (G3BP)

Organism: Avicennia marina
Source: MapMan bin assignment (PLAZA 5.0)

Genes assigned to this bin (9):
MSTRG.21925, MSTRG.17991, MSTRG.3358, MSTRG.7742, MSTRG.12770, MSTRG.15448, MSTRG.18352, MSTRG.24659, MSTRG.18833

Identifier: 16.8.1
Parent bin: RNA processing > mRNA sequestration
